Cellular respiration > glycolysis > cytosolic glycolysis > enolase
Glycine max, MapMan bin assignment (PLAZA 5.0)

Identifier: 2.1.1.7
Parent bin: Cellular respiration > glycolysis > cytosolic glycolysis

Genes assigned to this bin (2):
- LOC100789125 (cytosolic enolase 3-like)
- LOC100806538 (cytosolic enolase 3)
